Cellular respiration > oxidative phosphorylation > ATP synthase complex > peripheral MF1 subcomplex > subunit beta
Cucumis sativus L., MapMan bin assignment (PLAZA 5.0)

Identifier: 2.4.6.2.2
Parent bin: Cellular respiration > oxidative phosphorylation > ATP synthase complex > peripheral MF1 subcomplex

Genes assigned to this bin (2):
- CsaV3_5G028650
- CsaV3_5G034810
